EMBL GEMs Negativibacillus massiliensis Marseille P3213: Glycine and Serine Metabolism
Organism: Negativibacillus massiliensis Marseille P3213
5 reactions and 7 genes.
The model file names no subsystems; reactions are grouped by the subsystem or pathway that their identifiers have in BiGG, VMH, KEGG or MetaCyc, so a group may be only a fragment of its pathway.

1. Glycine hydroxymethyltransferase, reversible (GHMT2r), EC 2.1.2.1
   L-Serine + 5,6,7,8-Tetrahydrofolate <-> Glycine + H2O + 5,10-Methylenetetrahydrofolate  (cytosol)
   Genes: BQ5375_RS11915

2. Glycine C-acetyltransferase (GLYAT), EC 2.3.1.37
   Acetyl-CoA + Glycine <-> L-2-Amino-3-oxobutanoate + CoA  (cytosol)
   Genes: BQ5375_RS08370

3. Glycerate kinase (GLYCK2), EC 2.7.1.31
   ATP + (R)-Glycerate -> D-Glycerate 2-phosphate + ADP + H+  (cytosol)
   Genes: BQ5375_RS12800

4. L-serine deaminase (SERD_L), EC 4.3.1.19
   L-Serine -> Ammonium + Pyruvate  (cytosol)
   Genes: sdaAA and sdaAB

5. L-threonine dehydrogenase (THRD), EC 1.1.1.103
   NAD+ + L-Threonine -> L-2-Amino-3-oxobutanoate + H+ + NADH  (cytosol)
   Genes: BQ5375_RS08965 or tdh